Protein biosynthesis > organelle machinery > mitochondrial ribosome > small ribosomal subunit proteome > component mtRPS16
Saccharum spontaneum, MapMan bin assignment (PLAZA 5.0)

Identifier: 17.7.1.2.14
Parent bin: Protein biosynthesis > organelle machinery > mitochondrial ribosome > small ribosomal subunit proteome

Genes assigned to this bin (5):
- Sspon.02G0011240-1A
- Sspon.02G0011240-1P
- Sspon.02G0011240-2B
- Sspon.02G0011240-3C
- Sspon.02G0011240-4D
